RNA processing > pre-RNA splicing > U2-type-intron-specific major spliceosome > U2 small nuclear ribonucleoprotein particle (snRNP) > splicing factor 3A complex > component SF3A1
Cucumis sativus, MapMan bin assignment (MapMan store resource 536)

Identifier: 16.1.1.2.3.1
Parent bin: RNA processing > pre-RNA splicing > U2-type-intron-specific major spliceosome > U2 small nuclear ribonucleoprotein particle (snRNP) > splicing factor 3A complex

Genes assigned to this bin (1):
- csav3_2g033800
